Pectin degradation in Niastella populi

Class: Glycan metabolism. Proteins placed by automatic annotation (unreviewed entries).

Sub-pathway: 2-dehydro-3-deoxy-D-gluconate from pectin
Step 1 of 5: pectinesterase (EC 3.1.1.11). Genes: A4R26_02695 (A0A1V9FJC0)
  [(1->4)-alpha-D-galacturonosyl methyl ester](n) + n H2O = [(1->4)-alpha-D-galacturonosyl](n) + n methanol + n H(+) [RHEA:22380]
Step 4 of 5: 5-dehydro-4-deoxy-D-glucuronate isomerase (EC 5.3.1.17). Genes: kduI (A4R26_13860, A0A1V9G6J1)
  5-dehydro-4-deoxy-D-glucuronate = 3-deoxy-D-glycero-2,5-hexodiulosonate [RHEA:23896]
